L-methionine biosynthesis via de novo pathway in Intestinibaculum porci

Class: Amino-acid biosynthesis. Proteins placed by automatic annotation (unreviewed entries).

Sub-pathway: L-homoserine from L-aspartate
Step 1 of 3: aspartate kinase (EC 2.7.2.4). Genes: SG0102_29900 (A0A3G9JC20), SG0102_20070 (A0A3G9JPZ8)
  L-aspartate + ATP = 4-phospho-L-aspartate + ADP [RHEA:23776]
Step 3 of 3: homoserine dehydrogenase (EC 1.1.1.3). Genes: SG0102_05030 (A0A3G9JRA1)
  L-homoserine + NADP(+) = L-aspartate 4-semialdehyde + NADPH + H(+) [RHEA:15761]

Sub-pathway: L-methionine from L-homocysteine (MetH route)
Step 1 of 1: methionine synthase (EC 2.1.1.13). Genes: metH (SG0102_03500, A0A3G9J3T1)
  (6S)-5-methyl-5,6,7,8-tetrahydrofolate + L-homocysteine = (6S)-5,6,7,8-tetrahydrofolate + L-methionine [RHEA:11172]

Sub-pathway: O-acetyl-L-homoserine from L-homoserine
Step 1 of 1: homoserine O-acetyltransferase (EC 2.3.1.31). Genes: metA (SG0102_08360, A0A3G9J5N0)
  L-homoserine + acetyl-CoA = O-acetyl-L-homoserine + CoA [RHEA:13701]
